Organism: Photobacterium damselae subsp. damselae CIP 102761. Proteins placed by automatic annotation (unreviewed entries).

Sub-pathway: heme O from protoheme
Step 1 of 1: heme o synthase (EC 2.5.1.141). Genes: cyoE (VDA_003324, D0Z1B0)
  heme b + (2E,6E)-farnesyl diphosphate + H2O = Fe(II)-heme o + diphosphate [RHEA:28070]

Pathway: heme O biosynthesis (porphyrin-containing compound metabolism) in Photobacterium damselae subsp. damselae CIP 102761.
